Folate Metabolism in Enterovibrio pacificus CAIM 1920
Subsystem of EMBL GEMs Enterovibrio pacificus CAIM 1920, a genome-scale metabolic model of Enterovibrio pacificus CAIM 1920. It holds 7 reactions and 8 genes.
The model file names no subsystems; reactions are grouped by the subsystem or pathway that their identifiers have in BiGG, VMH, KEGG or MetaCyc, so a group may be only a fragment of its pathway.

1. Alkaline phosphatase  Dihydroneopterin, EC 3.1.3.1
   2-Amino-4-hydroxy-6-(erythro-1,2,3-trihydroxypropyl)dihydropteridine triphosphate + 3 H2O → Dihydroneopterin + 2 H+ + 3 Phosphate  (cytosol)
   Genes: WP_068904926.1

2. Glycolaldehyde dehydrogenase, EC 1.2.1.21
   Glycolaldehyde + H2O + Nicotinamide adenine dinucleotide → Glycolate + 2 H+ + Nicotinamide adenine dinucleotide - reduced  (cytosol)
   Genes: WP_068900501.1 or WP_068905463.1

3. Methylenetetrahydrofolate dehydrogenase (NADP), EC 1.5.1.5
   5,10-Methylenetetrahydrofolate + Nicotinamide adenine dinucleotide phosphate ⇌ 5,10-Methenyltetrahydrofolate + Nicotinamide adenine dinucleotide phosphate - reduced  (cytosol)
   Genes: WP_068898570.1

4. Methenyltetrahydrofolate cyclohydrolase, EC 3.5.4.9
   H2O + 5,10-Methenyltetrahydrofolate ⇌ 10-Formyltetrahydrofolate + H+  (cytosol)
   Genes: WP_068898570.1

5. Formyltetrahydrofolate deformylase, EC 3.5.1.10
   10-Formyltetrahydrofolate + H2O → Formate + H+ + 5,6,7,8-Tetrahydrofolate  (cytosol)
   Genes: WP_068898720.1 or WP_068899232.1

6. Tetrahydrofolate aminomethyltransferase, EC 2.1.2.10
   H2O + 5,10-Methenyltetrahydrofolate → 5-Formyltetrahydrofolate + H+  (cytosol)
   Genes: WP_068903126.1

7. Aminomethyltransferase, EC 2.1.2.10
   5-Formyltetrahydrofolate + H+ → H2O + 5,10-Methenyltetrahydrofolate  (cytosol)
   Genes: WP_068904566.1

Genes: WP_068904926.1, WP_068904566.1, WP_068898720.1, WP_068899232.1, WP_068900501.1, WP_068905463.1, WP_068898570.1, WP_068903126.1